Organism: Amborella trichopoda
Source: AmborellaCyc enzyme list, placed on PMN pathways by enzyme name (computationally predicted pathway/genome database)

Reaction steps:
1. ATP + D-myo-inositol 1,3,4,5,6-pentakisphosphate => ADP + phytate + H+ (EC 2.7.1.158)
   enzyme: inositol-1,3,4,5,6-pentakisphosphate 2-kinase, encoded by V1.0_SCAFFOLD00011.51
2. ATP + phytate => ADP + 1D-myoinositol 5-diphosphate 1,2,3,4,6-pentakisphosphate (EC 2.7.4.21)
   enzyme: inositol hexakisphosphate kinase, encoded by V1.0_SCAFFOLD00054.72
3. 1D-myoinositol 5-diphosphate 1,2,3,4,6-pentakisphosphate + ATP => 3,5-bisdiphosphoinositol-1D-myo-inositol 2,3,4,6-tetrakisphosphate + ADP (EC 2.7.4.24)
   no enzyme is linked to this step in the database
4. ATP + phytate => ADP + 1D-myo-inositol 1-diphosphate 2,3,4,5,6-pentakisphosphate (EC 2.7.4.24)
   enzyme: inositol hexakisphosphate 1-kinase, encoded by V1.0_SCAFFOLD00054.72
   follows step 1
5. 1D-myo-inositol 1-diphosphate 2,3,4,5,6-pentakisphosphate + ATP => 1D-myo-inositol 1,5-bis(diphosphate) 2,3,4,6-tetrakisphosphate + ADP (EC 2.7.4.21, 2.7.4.24)
   enzyme: 1-diphosphoinositol pentakisphosphate 5-kinase, encoded by V1.0_SCAFFOLD00054.72
6. ATP + phytate + H+ => ADP + 1D-myo-inositol 3-diphosphate 1,2,4,5,6-pentakisphosphate (EC 2.7.4)
   no enzyme is linked to this step in the database
   follows step 1
7. 1D-myo-inositol 3-diphosphate 1,2,4,5,6-pentakisphosphate + ATP => 3,5-bisdiphosphoinositol-1D-myo-inositol 2,3,4,6-tetrakisphosphate + ADP + H+ (EC 2.7.4.24)
   no enzyme is linked to this step in the database
8. 1D-myoinositol 5-diphosphate 1,2,3,4,6-pentakisphosphate + ATP => 1D-myo-inositol 1,5-bis(diphosphate) 2,3,4,6-tetrakisphosphate + ADP (EC 2.7.4.24)
   enzyme: 5-diphosphoinositol-pentakisphosphate 1-kinase, encoded by V1.0_SCAFFOLD00054.72
   follows step 2
9. ATP + D-myo-inositol 1,3,4,5,6-pentakisphosphate => a diphospho-1D-myo-inositol tetrakisphosphate + ADP (EC 2.7.1)
   no enzyme is linked to this step in the database

Genes (2): V1.0_SCAFFOLD00011.51, V1.0_SCAFFOLD00054.72

This is the pathway inositol diphosphates biosynthesis

Identifier: PWY-6369
Synonyms: diphosphorylated inositol polyphosphates biosynthesis; inositol pyrophosphates biosynthesis
Pathway class: Cyclitol Biosynthesis
Evidence in the reference record: computational

Summary (from the reference record of this pathway):
In the early 1990s, two groups working independently discovered a novel subgroup of the inositol phosphate signaling family in which diphosphate groups are added to D-myo-inositol 1,3,4,5,6-pentakisphosphate and 1D-myo-inositol 1,2,3,4,5,6-hexakisphosphate [PMID 8440693, 8382679], forming compounds that are now known as "inositol pyrophosphates" or "diphosphoinositol polyphosphates" [PMID 16429326]. These molecules have been reported to be involved in the regulation of vesicle trafficking [PMID 12391334], transcription [PMID 12828642], chemotaxis [PMID 13678580], telomere maintenance [PMID 15561716, 15665079], apoptosis [PMID 15533939, 11337497], and DNA repair [PMID 11851397], and to mediate environmental stress responses [PMID 11956213, 15316027, 15342793, 15936174].

The concentration of the molecules appear to be tightly regulated with an extremely rapid turnover [PMID 19326391]. By inhibiting the enzymes that remove the pyrophosphate groups (encoded by NUDT3, NUDT4, NUDT10 and NUDT11) it was possible to calculate that their cellular pools were normally turning over at least 10 times every 40 min [PMID 8343137].

The pathway that leads to the biosynthesis of inositol pyrophosphates has been illucidated. Two main classes of enzymes are involved in yeast and mammals: 5-kinases (encoded in mammals by IP6K1, IP6K2 and IP6K3, and in yeast by KcsI) [PMID 10574768, 11502751] and 1/3 kinases (encoded in mammals by PPIP5K1 and PPIP5K2 and in yeast by Vip1) [PMID 17412958, 18981179].

All of these enzymes can phosphorylate 1D-myo-inositol 1,2,3,4,5,6-hexakisphosphate, generating either 1D-myoinositol 5-diphosphate 1,2,3,4,6-pentakisphosphate (in the case of IP6K) or a mixture of 1D-myo-inositol 1-diphosphate 2,3,4,5,6-pentakisphosphate and 1D-myo-inositol 3-diphosphate 1,2,4,5,6-pentakisphosphate (in the case of PPIP5K). These compounds, which contain a single pyrophosphate, are also known simply as InsP7. In addition, each enzyme class can continue to phosphorylate the product of the other enzyme class, resulting in a mixture of 1D-myo-inositol 1,5-bis(diphosphate) 2,3,4,6-tetrakisphosphate and 3,5-bisdiphosphoinositol-1D-myo-inositol 2,3,4,6-tetrakisphosphate, also known as InsP8 [PMID 18981179].

Another inositol pyrophosphate that is found in cells is a diphospho-1D-myo-inositol tetrakisphosphate, whose exact stereomeric structure has not been defined yet. This compound is synthesized from D-myo-inositol 1,3,4,5,6-pentakisphosphate by the three IP6K [PMID 10827188], as well as the inositol 1,3,4,6-tetrakisphosphate 5-kinase (IPMK) [PMID 11226235].
